Pentose phosphate pathway in Streptomyces scopuliridis RB72

Class: Carbohydrate degradation. Proteins placed by automatic annotation (unreviewed entries).

Sub-pathway: D-glyceraldehyde 3-phosphate and beta-D-fructose 6-phosphate from D-ribose 5-phosphate and D-xylulose 5-phosphate (non-oxidative stage)
Step 2 of 3: transaldolase (EC 2.2.1.2). Genes: tal (Y717_25445, A0A2T7TCP2)
  D-sedoheptulose 7-phosphate + D-glyceraldehyde 3-phosphate = D-erythrose 4-phosphate + beta-D-fructose 6-phosphate [RHEA:17053]

Sub-pathway: D-ribulose 5-phosphate from D-glucose 6-phosphate (oxidative stage)
Step 1 of 3: glucose-6-phosphate dehydrogenase (NADP(+)) (EC 1.1.1.49); glucose-6-phosphate dehydrogenase [NAD(P)(+)] (EC 1.1.1.363). Genes: zwf (Y717_25450, A0A2T7TCV7)
  D-glucose 6-phosphate + NADP(+) = 6-phospho-D-glucono-1,5-lactone + NADPH + H(+) [RHEA:15841]
Step 2 of 3: 6-phosphogluconolactonase (EC 3.1.1.31). Genes: pgl (Y717_25460, A0A2T7TCQ2)
  6-phospho-D-glucono-1,5-lactone + H2O = 6-phospho-D-gluconate + H(+) [RHEA:12556]
Step 3 of 3: phosphogluconate dehydrogenase (NADP(+)-dependent, decarboxylating) (EC 1.1.1.44). Genes: Y717_27715 (A0A2T7SUW8)
  6-phospho-D-gluconate + NADP(+) = D-ribulose 5-phosphate + CO2 + NADPH [RHEA:10116]
